Gut microbiome atlas model msp_1271: Citrate cycle (TCA cycle)
Organism: unclassified Ruminococcus (metagenomic species pangenome msp_1271)
6 reactions.
The model file names no subsystems; reactions are grouped by the subsystem or pathway that their identifiers have in BiGG, VMH, KEGG or MetaCyc, so a group may be only a fragment of its pathway.

- ATP + Pyruvate + H2CO3 <-> ADP + Phosphate + Oxaloacetate + H+ in the cytosol. Pyruvate:carbon-dioxide ligase (ADP-forming) (EC 6.4.1.1), no gene assigned.
- H2O + Acetyl-CoA + Oxaloacetate -> CoA + H+ + Citrate in the cytosol. Citrate oxaloacetate-lyase ((pro-3S)-CH2COO- -> acetyl-CoA) (EC 2.3.3.1, 2.3.3.3, 4.1.3.7), no gene assigned.
- Citrate <-> H2O + cis-Aconitate in the cytosol. citrate hydro-lyase (EC 4.2.1.3, 4.2.1.4), no gene assigned.
- Isocitrate <-> H2O + cis-Aconitate in the cytosol. isocitrate hydro-lyase (EC 4.2.1.3), no gene assigned.
- Succinate + Q <-> Fumarate + QH2 in the cytosol. Succinate:ubiquinone oxidoreductase (EC 1.3.5.1), no gene assigned.
- CoA + 2-Oxoglutarate + 2 Oxidizedferredoxin -> CO2 + 2 H+ + Succinyl-CoA + 2 Reducedferredoxin in the cytosol. 2-oxoglutarate:ferredoxin oxidoreductase (decarboxylating) (EC 1.2.7.3), no gene assigned.